Organism: Helianthus annuus

Inferred computationally, by protein orthology, from the curated rice pathway; names of forms and residue numbers follow that pathway's proteins.

Steps, following the curated links (steps without a link are placed after those that make their inputs):

(1) Conversion of arginine to ornithine
Reaction: H2O + L-Arg → Urea + L-Orn
Takes place in: mitochondrial matrix
Catalyst: Homologues of Arginase, arginase activity (EC 3.5.3.1)
Where:
  L-Arg = L-argininium(1+)
  L-Orn = L-ornithinium(1+)
  Homologues of Arginase = any of LOC110915295, LOC110915658
Followed by: step 2

(2) Conversion of ornithine to glutamate g-semialdehyde
Reaction: L-Orn + 2OG → L-Glu5S + L-Glu
Takes place in: mitochondrial matrix
Catalyst: LOC110930770, L-ornithine transaminase activity (EC 2.6.1.13)
Where:
  2OG = 2-oxoglutarate(2-)
  L-Glu5S = L-glutamic 5-semialdehyde zwitterion
  L-Glu = L-glutamate(1-)

(3) Conversion of P5C to L-Pro
Reaction: 1PYR-5COOH + NAD(P)H + H+ → L-Pro + NAD(P)+
Takes place in: cytosol
Catalyst: LOC110879321, pyrroline-5-carboxylate reductase activity (EC 1.5.1.2)
Where:
  1PYR-5COOH = (S)-1-pyrroline-5-carboxylate
  L-Pro = L-proline zwitterion

(4) Conversion of P5C to glutamate
Reaction: 1PYR-5COOH + NAD+ → NADH + H+ + L-Glu
Takes place in: mitochondrial matrix
Catalyst: Homologues of P5C dehydrogenase, L-glutamate gamma-semialdehyde dehydrogenase (NAD+) activity (EC 1.2.1.88)
Where:
  Homologues of P5C dehydrogenase = any of LOC110919454, LOC110879723

Members (6): LOC110879321, LOC110879723, LOC110915295, LOC110915658, LOC110919454, LOC110930770

Pathway: Arginine degradation
Plant Reactome R-HAN-1119289; GO: obsolete L-arginine catabolic process to proline via ornithine (GO:0010121)

Parent pathway: Amino acid biosynthesis